MapMan bin: Secondary metabolism
Species: Durio zibethinus
Database: MapMan bin assignment (PLAZA 5.0)
Identifier: 9
Child terms with annotated genes: Secondary metabolism > terpenoids (133); Secondary metabolism > phenolics (100); Secondary metabolism > betaines (4)

Secondary metabolism > terpenoids (133):
Duzib132G0160 Duzib132G0484 Duzib187G1925 Duzib205G2005 Duzib106G1701 Duzib213G0129 Duzib093G1994 Duzib052G1124 Duzib132G0659 Duzib052G0241 Duzib205G1511 Duzib248G0045 Duzib147G0494 Duzib268G1466 Duzib147G1307 Duzib132G0101 Duzib187G0867 Duzib177G0875 Duzib128G0793 Duzib041G0753 Duzib192G0602 Duzib213G0749 Duzib235G1548 Duzib177G0232 Duzib235G1066
Duzib170G0390 Duzib212G0423 Duzib235G1183 Duzib268G0702 Duzib160G0380 Duzib187G0409 Duzib147G0879 Duzib213G0110 Duzib168G0712 Duzib205G0922 Duzib168G1238 Duzib133G0419 Duzib093G1756 Duzib235G0690 Duzib187G1054 Duzib235G0134 Duzib068G0196 Duzib052G1239 Duzib235G1484 Duzib168G1617 Duzib138G1522 Duzib205G1722 Duzib268G0672 Duzib052G0528 Duzib192G0214
Duzib248G0246 Duzib106G1220 Duzib213G0012 Duzib093G1672 Duzib150G0014 Duzib213G0864 Duzib177G1122 Duzib170G0938 Duzib187G1665 Duzib235G0461 Duzib177G0728 Duzib248G0053 Duzib084G1304 Duzib160G0386 Duzib248G1223 Duzib192G0260 Duzib213G0270 Duzib068G1134 Duzib213G0534 Duzib187G0720 Duzib041G0102 Duzib128G0209 Duzib170G1095 Duzib132G0137 Duzib138G1666
Duzib264G0636 Duzib192G1015 Duzib151G1143 Duzib248G0977 Duzib084G0918 Duzib248G1250 Duzib106G0726 Duzib106G0174 Duzib170G0872 Duzib147G1702 Duzib068G1111 Duzib132G1239 Duzib084G0829 Duzib138G0702 Duzib264G0785 Duzib168G1863 Duzib106G1841 Duzib138G1658 Duzib147G0138 Duzib052G0368 Duzib235G1399 Duzib248G0183 Duzib116G0530 Duzib068G0560 Duzib192G0467
Duzib147G1525 Duzib106G1150 Duzib168G1114 Duzib268G0408 Duzib248G1127 Duzib213G0501 Duzib235G1062 Duzib192G0725 Duzib106G0318 Duzib150G1203 Duzib106G0756 Duzib170G0890 Duzib132G0893 Duzib187G0827 Duzib205G1198 Duzib128G1625 Duzib068G0221 Duzib264G0658 Duzib132G0112 Duzib213G0552 Duzib052G0289 Duzib205G0943 Duzib151G0652 Duzib187G0140 Duzib268G0366
Duzib187G1103 Duzib170G0578 Duzib170G0344 Duzib106G0985 Duzib168G1402 Duzib192G0622 Duzib128G1178 Duzib041G0430

Secondary metabolism > phenolics (100):
Duzib116G0791, Duzib268G1696, Duzib281G0001, Duzib132G0986, Duzib106G1705, Duzib192G0842, Duzib114G0525, Duzib116G0708, Duzib132G0940, Duzib128G1137, Duzib168G0757, Duzib235G0651, Duzib187G0421, Duzib160G0292, Duzib093G1368, Duzib150G0810, Duzib264G1088, Duzib251G0438, Duzib160G0420, Duzib052G0201, Duzib068G0037, Duzib192G0513, Duzib168G2299, Duzib116G0140, Duzib150G1660,
Duzib150G0098, Duzib205G0417, Duzib235G1393, Duzib068G0059, Duzib128G2014, Duzib084G0341, Duzib068G0857, Duzib205G0572, Duzib251G0057, Duzib106G1669, Duzib235G1385, Duzib205G0062, Duzib114G1045, Duzib150G0184, Duzib128G1242, Duzib268G1094, Duzib128G1271, Duzib248G1638, Duzib192G0682, Duzib248G0627, Duzib147G1489, Duzib093G1956, Duzib235G0448, Duzib170G0682, Duzib168G0853,
Duzib068G1016, Duzib170G0197, Duzib138G1175, Duzib205G0606, Duzib132G1064, Duzib268G1787, Duzib205G0329, Duzib177G0230, Duzib106G1896, Duzib168G1693, Duzib132G0089, Duzib235G0533, Duzib168G1753, Duzib084G0070, Duzib128G0239, Duzib205G0128, Duzib235G0221, Duzib084G0941, Duzib116G0623, Duzib138G1659, Duzib160G0899, Duzib106G0891, Duzib132G0013, Duzib114G0926, Duzib168G1200,
Duzib128G0518, Duzib116G0371, Duzib132G0353, Duzib114G0917, Duzib192G0703, Duzib212G0756, Duzib268G0506, Duzib132G0782, Duzib268G1138, Duzib093G0564, Duzib212G0803, Duzib093G2133, Duzib128G1832, Duzib168G2314, Duzib151G0020, Duzib268G0731, Duzib211G0275, Duzib235G0360, Duzib264G0186, Duzib093G0629, Duzib151G0643, Duzib251G0651, Duzib212G0965, Duzib150G1026, Duzib093G1615

Secondary metabolism > betaines (4):
- Duzib068G0738
- Duzib068G1286
- Duzib170G0180
- Duzib205G0810
